L-methionine biosynthesis via salvage pathway in Vibrio alginolyticus NBRC 15630 = ATCC 17749

Class: Amino-acid biosynthesis. Proteins placed by automatic annotation (unreviewed entries).

Sub-pathway: S-methyl-5-thio-alpha-D-ribose 1-phosphate from S-methyl-5'-thioadenosine (hydrolase route)
Step 1 of 2: adenosylhomocysteine nucleosidase (EC 3.2.2.9); methylthioadenosine nucleosidase (EC 3.2.2.16). Genes: mtnN (N646_2633, A0A2I3CEZ8)
  S-methyl-5'-thioadenosine + H2O = 5-(methylsulfanyl)-D-ribose + adenine [RHEA:13617]
  S-adenosyl-L-homocysteine + H2O = S-(5-deoxy-D-ribos-5-yl)-L-homocysteine + adenine [RHEA:17805]
  5'-deoxyadenosine + H2O = 5-deoxy-D-ribose + adenine [RHEA:29859]
